N-acetylneuraminate metabolism in Brachypodius melanocephalos

Class: Amino-sugar metabolism. Proteins placed by automatic annotation (unreviewed entries).

Member: N-acylneuraminate cytidylyltransferase (EC 2.7.7.43). Genes: Cmas (BRAATR_R00917, A0A7K7MB95)
  an N-acylneuraminate + CTP = a CMP-N-acyl-beta-neuraminate + diphosphate [RHEA:11344]
